Organism: Lasallia pustulata. Proteins placed by automatic annotation (unreviewed entries).

Member: 2-(3-amino-3-carboxypropyl)histidine synthase (EC 2.5.1.108). Genes: A0A1W5D2U4
  L-histidyl-[translation elongation factor 2] + S-adenosyl-L-methionine = 2-[(3S)-amino-3-carboxypropyl]-L-histidyl-[translation elongation factor 2] + S-methyl-5'-thioadenosine + H(+) [RHEA:36783]
Member: diphthine methyl ester synthase (EC 2.1.1.314). Genes: A0A1W5D848
  2-[(3S)-amino-3-carboxypropyl]-L-histidyl-[translation elongation factor 2] + 4 S-adenosyl-L-methionine = diphthine methyl ester-[translation elongation factor 2] + 4 S-adenosyl-L-homocysteine + 3 H(+) [RHEA:42652]
Member. Genes: A0A1W5CTM4
  2 [3Fe-4S](0)-[protein] + 2 Fe(2+)-[Dph3] + NADH = 2 [4Fe-4S](1+)-[protein] + 2 [Dph3] + NAD(+) + H(+) [RHEA:71239]
  [3Fe-4S](1+)-[protein] + Fe(2+)-[Dph3] = [3Fe-4S](0)-[protein] + Fe(3+)-[Dph3] [RHEA:71235]
Other members. Genes: A0A1W5CSD5, A0A1W5CXM6

Pathway: peptidyl-diphthamide biosynthesis (protein modification) in Lasallia pustulata.
